A KEGG organism pathway
Organism: Rufibacter tibetensis (Prokaryotes > Bacteria > Bacteroidota > Rufibacter)
Derived from the reference map by orthology, which does not show that the pathway is active here.

Reactions
- Acetyl-CoA <=> Acetoacetyl-CoA. 2 Acetyl-CoA <=> CoA + Acetoacetyl-CoA (R00238, EC 2.3.1.9). Catalysed by acetyl-CoA C-acetyltransferase: DC20_21000.
- (S)-3-Hydroxy-3-methylglutaryl-CoA => Acetoacetate + Acetyl-CoA. (S)-3-Hydroxy-3-methylglutaryl-CoA <=> Acetyl-CoA + Acetoacetate (R01360, EC 4.1.3.4). Catalysed by hydroxymethylglutaryl-CoA lyase: DC20_17500.
- Succinate semialdehyde => Succinate. Succinate semialdehyde + NAD+ + H2O <=> Succinate + NADH + H+ (R00713, EC 1.2.1.16). Catalysed by succinate-semialdehyde dehydrogenase / glutarate-semialdehyde dehydrogenase: DC20_00110.
- Succinate semialdehyde => Succinate. Succinate semialdehyde + NADP+ + H2O <=> Succinate + NADPH + H+ (R00714, EC 1.2.1.16, 1.2.1.79). Catalysed by succinate-semialdehyde dehydrogenase / glutarate-semialdehyde dehydrogenase: DC20_00110.
- Acetoacetate <=> Acetoacetyl-CoA. Succinyl-CoA + Acetoacetate <=> Succinate + Acetoacetyl-CoA (R00410, EC 2.8.3.5). Catalysed by 3-oxoacid CoA-transferase subunit A: DC20_16800; 3-oxoacid CoA-transferase subunit B: DC20_16795.
- Succinate <=> Fumarate. Quinone + Succinate <=> Hydroquinone + Fumarate (R02164, EC 1.3.5.1). Catalysed by succinate dehydrogenase flavoprotein subunit: sdhA (DC20_01275); succinate dehydrogenase iron-sulfur subunit: DC20_01280; succinate dehydrogenase cytochrome b subunit: DC20_01270.
- Pyruvate => (S)-2-Acetolactate. (S)-2-Acetolactate + CO2 <=> 2 Pyruvate (R00226, EC 2.2.1.6). Catalysed by acetolactate synthase I/II/III large subunit: DC20_15105; acetolactate synthase I/III small subunit: DC20_15110.
- Crotonoyl-CoA => Butanoyl-CoA. Butanoyl-CoA + NAD+ <=> Crotonoyl-CoA + NADH + H+ (R01171, EC 1.3.1.44). Catalysed by enoyl-[acyl-carrier protein] reductase / trans-2-enoyl-CoA reductase (NAD+): DC20_12605.
- Crotonoyl-CoA <=> (S)-3-Hydroxybutanoyl-CoA. (S)-3-Hydroxybutanoyl-CoA <=> Crotonoyl-CoA + H2O (R03026, EC 4.2.1.150). Catalysed by short-chain-enoyl-CoA hydratase: DC20_07105.
- (S)-3-Hydroxybutanoyl-CoA <=> Acetoacetyl-CoA. (S)-3-Hydroxybutanoyl-CoA + NAD+ <=> Acetoacetyl-CoA + NADH + H+ (R01975, EC 1.1.1.35). Catalysed by 3-hydroxyacyl-CoA dehydrogenase: DC20_10115.
- (S)-3-Hydroxybutanoyl-CoA <=> Acetoacetyl-CoA. (S)-3-Hydroxybutanoyl-CoA + NADP+ <=> Acetoacetyl-CoA + NADPH + H+ (R01976, EC 1.1.1.157). Catalysed by 3-hydroxybutyryl-CoA dehydrogenase: DC20_18165, DC20_18920.
- 4-Hydroxybutanoic acid <=> Succinate semialdehyde. 4-Hydroxybutanoic acid + NADP+ <=> Succinate semialdehyde + H+ + NADPH (R09281, EC 1.1.1.-). Catalysed by glyoxylate/succinic semialdehyde reductase: DC20_02005.

The pathway described above: Butanoate metabolism - Rufibacter tibetensis
KEGG pathway rti00650
Class: Metabolism > Carbohydrate metabolism
